Organism: Brachypodium distachyon
Source: BrachypodiumCyc table of 20230103 (computationally predicted pathway/genome database)

Reactions in order:
1. L-glutamine + 2-oxoglutarate + NADH + H+ => 2 L-glutamate + NAD+ (EC 1.4.1.14)
   enzyme: glutamate synthase, encoded by Bradi2g17192, Bradi2g46670

Genes (2): Bradi2g17192, Bradi2g46670

Pathway name: L-glutamate biosynthesis IV

Identifier: GLUGLNSYN-PWY
Synonyms: L-glutamate biosynthesis from L-glutamine
Pathway class: L-glutamate Biosynthesis
Part of: ammonia assimilation cycle I
Linked pathways: L-glutamine -> L-glutamine biosynthesis I
Evidence in the reference record: author statement, computational

Summary (from the reference record of this pathway):
Glutamate synthase (glutamine-oxoglutarate aminotransferase, GOGAT) is an important enzyme involved in ammonia (nitrogen) assimilation. Arabidopsis, like many other plants, has both NADH-dependent and Ferredoxin-dependent GOGAT (Fd-GOGAT). The ferredoxin-dependent GOGAT is the predominant form found in Arabidopsis (glutamate biosynthesis V).
